Path2Models BMID000000140318: Pentose phosphate pathway
Organism: Brachyspira intermedia (strain ATCC 51140 / PWS/A)
19 reactions and 15 genes.
The model assigns no subsystems; reactions are grouped by the KEGG pathway of their KEGG reaction, so a group may be only a fragment of its pathway. Arrows are two-way because the pipeline did not curate directions.

1. D-fructose-1,6-bisphosphate D-glyceraldehyde-3-phosphate-lyase (glycerone-phosphate-forming), EC 4.1.2.13
   D-fructofuranose 1,6-bisphosphate(4-) <=> D-glyceraldehyde 3-phosphate + glycerone phosphate  (intracellular)
   Genes: BINT_RS08815
   KEGG R01068, R01070

2. 2-dehydro-3-deoxy-D-gluconate-6-phosphate D-glyceraldehyde-3-phosphate-lyase, EC 4.1.2.-, 4.1.2.14
   pyruvate + D-glyceraldehyde 3-phosphate <=> 2-dehydro-3-deoxy-6-phosphonato-D-gluconate(3-)  (intracellular)
   Genes: BINT_RS12015
   KEGG R05605

3. ATP:2-dehydro-3-deoxy-D-gluconate 6-phosphotransferase, EC 2.7.1.45
   H(+) + 2-dehydro-3-deoxy-6-phosphonato-D-gluconate(3-) + ADP <=> ATP + 2-dehydro-3-deoxy-D-gluconate  (intracellular)
   Genes: BINT_RS06900
   KEGG R01541

4. 2-deoxy-D-ribose-5-phosphate acetaldehyde-lyase (D-glyceraldehyde-3-phosphate-forming), EC 4.1.2.4
   D-glyceraldehyde 3-phosphate + acetaldehyde <=> 2-deoxy-D-ribofuranose 5-phosphate(2-)  (intracellular)
   Genes: deoC
   KEGG R01066

5. R02750, EC 2.7.1.15
   H(+) + 2-deoxy-D-ribofuranose 5-phosphate(2-) + ADP <=> ATP + Deoxyribose  (intracellular)
   Genes: rbsK
   KEGG R02750

6. 2-deoxy-D-ribose 1-phosphate 1,5-phosphomutase, EC 5.4.2.7
   2-deoxy-alpha-D-ribose 1-phosphate(2-) <=> 2-deoxy-D-ribofuranose 5-phosphate(2-)  (intracellular)
   Genes: BINT_RS11305
   KEGG R02749

7. Sedoheptulose-7-phosphate:D-glyceraldehyde-3-phosphate glycolaldehyde transferase, EC 2.2.1.1
   sedoheptulose 7-phosphate(2-) + D-glyceraldehyde 3-phosphate <=> D-xylulose 5-phosphate(2-) + D-ribose 5-phosphate  (intracellular)
   Genes: BINT_RS09430 or BINT_RS09435
   KEGG R01641

8. ATP:D-ribose-5-phosphate diphosphotransferase, EC 2.7.6.1
   H(+) + AMP + 5-phosphoribosyl diphosphate <=> ATP + D-ribose 5-phosphate  (intracellular)
   Genes: BINT_RS03570
   KEGG R01049

9. D-Ribose 1,5-phosphomutase, EC 5.4.2.2, 5.4.2.7
   alpha-D-ribose 1-phosphate(2-) <=> D-ribose 5-phosphate  (intracellular)
   Genes: BINT_RS11305
   KEGG R01057

10. ATP:D-ribose 5-phosphotransferase, EC 2.7.1.15
   H(+) + ADP + D-ribose 5-phosphate <=> ATP + beta-D-ribose  (intracellular)
   Genes: rbsK
   KEGG R01051

11. D-ribose-5-phosphate aldose-ketose-isomerase, EC 5.3.1.20, 5.3.1.6
   D-ribulose 5-phosphate(2-) <=> D-ribose 5-phosphate  (intracellular)
   Genes: rpiB
   KEGG R01056

12. D-Ribulose-5-phosphate 3-epimerase, EC 5.1.3.1
   D-xylulose 5-phosphate(2-) <=> D-ribulose 5-phosphate(2-)  (intracellular)
   Genes: rpe
   KEGG R01529

13. D-Fructose 6-phosphate:D-glyceraldehyde-3-phosphate glycolaldehyde transferase, EC 2.2.1.1
   D-xylulose 5-phosphate(2-) + D-erythrose 4-phosphate(2-) <=> D-glyceraldehyde 3-phosphate + beta-D-fructofuranose 6-phosphate(2-)  (intracellular)
   Genes: BINT_RS09430 or BINT_RS09435
   KEGG R01067, R01830

14. sedoheptulose-7-phosphate:D-glyceraldehyde-3-phosphate glyceronetransferase, EC 2.2.1.2
   D-erythrose 4-phosphate(2-) + beta-D-fructofuranose 6-phosphate(2-) <=> sedoheptulose 7-phosphate(2-) + D-glyceraldehyde 3-phosphate  (intracellular)
   Genes: fsa
   KEGG R01827, R08575

15. ATP:D-fructose-6-phosphate 1-phosphotransferase, EC 2.7.1.11
   H(+) + D-fructofuranose 1,6-bisphosphate(4-) + ADP <=> ATP + beta-D-fructofuranose 6-phosphate(2-)  (intracellular)
   Genes: pfkA or BINT_RS14070
   KEGG R00756, R04779

16. D-Fructose-1,6-bisphosphate 1-phosphohydrolase, EC 3.1.3.11
   H2O + D-fructofuranose 1,6-bisphosphate(4-) <=> beta-D-fructofuranose 6-phosphate(2-) + phosphate  (intracellular)
   Genes: BINT_RS14070 or pfkA
   KEGG R00762, R04780

17. alpha-D-Glucose 6-phosphate ketol-isomerase, EC 5.3.1.9
   beta-D-fructofuranose 6-phosphate(2-) <=> alpha-D-glucose 6-phosphate(2-)  (intracellular)
   Genes: BINT_RS10665
   KEGG R02740

18. alpha-D-Glucose 6-phosphate ketol-isomerase, EC 5.1.3.15, 5.3.1.9
   alpha-D-glucose 6-phosphate(2-) <=> beta-D-glucose 6-phosphate(2-)  (intracellular)
   Genes: BINT_RS10665
   KEGG R02739

19. ADP:D-fructose-6-phosphate 1-phosphotransferase, EC 2.7.1.146
   H(+) + AMP + D-fructofuranose 1,6-bisphosphate(4-) <=> ADP + beta-D-fructofuranose 6-phosphate(2-)  (intracellular)
   Genes: pfkA or BINT_RS14070
   KEGG R05805, R09084

Genes: BINT_RS08815, pfkA, BINT_RS14070, BINT_RS10665, BINT_RS12015, rbsK, BINT_RS11305, deoC, BINT_RS03570, BINT_RS09430, BINT_RS09435, rpiB, rpe, BINT_RS06900, fsa